Organism: Chlamydomonas reinhardtii
Source: MapMan bin assignment (MapMan 3, JGI v5.5)

Genes assigned to this bin (1):
- CHLRE_06g282150v5 (uncharacterized protein)

MapMan bin: Co-factor and vitamine metabolism > molybdenum cofactor > gephyrin;Co-factor and vitamine metabolism > molybdenum cofactor;Co-factor and vitamine metabolism
Parent bin: Co-factor and vitamine metabolism > molybdenum cofactor > gephyrin;Co-factor and vitamine metabolism
